Pathway: Pentose and glucuronate interconversions - Staphylococcus edaphicus
KEGG pathway seda00040
Organism: Staphylococcus edaphicus (Prokaryotes > Bacteria > Bacilli > Staphylococcus)
Projected from a reference pathway through KEGG orthologs, so not all of it need apply to this organism.
Class: Metabolism > Carbohydrate metabolism

## Reactions
- beta-D-Glucuronoside => D-Glucuronate. H2O + beta-D-Glucuronoside <=> D-Glucuronate + Alcohol (R01478, EC 3.2.1.31). Catalysed by beta-glucuronidase: uidA (MNY58_02225).
- Xylitol <=> D-Xylulose. Xylitol + NAD+ <=> D-Xylulose + NADH + H+ (R01896, EC 1.1.1.14). Catalysed by L-iditol 2-dehydrogenase: MNY58_02000.
- D-Xylulose <=> D-Xylulose 5-phosphate. ATP + D-Xylulose <=> ADP + D-Xylulose 5-phosphate (R01639, EC 2.7.1.17). Catalysed by xylulokinase: xylB (MNY58_00365), xylB (MNY58_01995).
- D-Glucose 1-phosphate => UDP-glucose. UTP + D-Glucose 1-phosphate <=> Diphosphate + UDP-glucose (R00289, EC 2.7.7.9). Catalysed by UTP--glucose-1-phosphate uridylyltransferase: galU (MNY58_10930).
- D-Glucuronate <=> D-Fructuronate (R01482, EC 5.3.1.12). Catalysed by glucuronate isomerase: uxaC (MNY58_02250), uxaC (MNY58_11735).
- D-Mannonate <=> 2-Dehydro-3-deoxy-D-gluconate. D-Mannonate <=> 2-Dehydro-3-deoxy-D-gluconate + H2O (R05606, EC 4.2.1.8). Catalysed by mannonate dehydratase: uxuA (MNY58_02255), MNY58_11730.
- D-Galacturonate <=> D-Tagaturonate (R01983, EC 5.3.1.12). Catalysed by glucuronate isomerase: uxaC.
- D-Ribulose 5-phosphate <=> D-Xylulose 5-phosphate (R01529, EC 5.1.3.1). Catalysed by ribulose-phosphate 3-epimerase: rpe (MNY58_08510).
- D-Ribitol 5-phosphate <=> D-Ribulose 5-phosphate. D-Ribitol 5-phosphate + NADP+ <=> D-Ribulose 5-phosphate + NADPH + H+ (R01525, EC 1.1.1.405). Catalysed by ribitol-5-phosphate 2-dehydrogenase (NADP+): MNY58_01950, MNY58_11710.
- D-Ribulose <=> D-Ribulose 5-phosphate. ATP + D-Ribulose <=> ADP + D-Ribulose 5-phosphate (R01526, EC 2.7.1.16). Catalysed by L-ribulokinase: MNY58_11705.
- L-Ribulose <=> L-Ribulose 5-phosphate. ATP + L-Ribulose <=> ADP + L-Ribulose 5-phosphate (R02439, EC 2.7.1.16). Catalysed by L-ribulokinase: MNY58_11705.
- D-Ribitol 5-phosphate <=> CDP-ribitol. CTP + D-Ribitol 5-phosphate <=> Diphosphate + CDP-ribitol (R02921, EC 2.7.7.40). Catalysed by D-ribitol-5-phosphate cytidylyltransferase: MNY58_01945.
